# SURF4
Organism: Homo sapiens
Evidence: text mining, prediction, high-throughput screens or automatic expansion of pathway diagrams; not curated as such by hand
Identifier: O15260
Protein name: Surfeit locus protein 4

Text-mined or predicted regulation:
Transcription factors without a cited paper, each regulates transcription of SURF4: CEBPA, CTCF, EGR1, ETS1, FOS, MITF, STAT1, TFAP2C [PAZAR, DoRothEA confidence D]; E2F4 [ARACNe-GTEx, PAZAR, DoRothEA confidence D]; HNF4A [HOCOMOCO, JASPAR, PAZAR, DoRothEA confidence C]; TCF4 [ENCODE-proximal]